EMBL GEMs Pseudomonas flexibilis JCM 14085: Glycerophospholipid metabolism
Organism: Pseudomonas flexibilis JCM 14085
137 reactions and 23 genes.
The model file names no subsystems; reactions are grouped by the subsystem or pathway that their identifiers have in BiGG, VMH, KEGG or MetaCyc, so a group may be only a fragment of its pathway.

- Dodecanoyl-ACP (n-C12:0ACP) + H+ + Phosphate → Acyl carrier protein + Dodecanoly-phosphate (n-C12:0) in the cytosol. Acyl-(acyl carrier protein):phosphate acyltransferase (C12:0), encoded by WP_003283670.1 and WP_074467548.1.
- Dodecanoly-phosphate (n-C12:0) + Glycerol 3-phosphate → 1-dodecanoyl-sn-glycerol 3-phosphate + H+ + Phosphate in the cytosol. Acyl-phosphate:glycerol-3-phosphate acyltransferase (C12:0), encoded by WP_027590625.1.
- 1-dodecanoyl-sn-glycerol 3-phosphate + Dodecanoyl-ACP (n-C12:0ACP) → Acyl carrier protein + 1,2-didodecanoyl-sn-glycerol 3-phosphate in the cytosol. 1-tetradecanoyl-sn-glycerol 3-phosphate O-acyltransferase (n-C12:0) (EC 2.3.1.51), encoded by WP_027589182.1 or WP_037009137.1.
- CTP + H+ + 1,2-didodecanoyl-sn-glycerol 3-phosphate → CDP-1,2-didodecanoylglycerol + Diphosphate in the cytosol. CDP-diacylglycerol synthetase (n-C12:0) (EC 2.7.7.41), encoded by WP_039560545.1.
- CDP-1,2-didodecanoylglycerol + Glycerol 3-phosphate → CMP + H+ + Phosphatidylglycerophosphate (didodecanoyl, n-C12:0) in the cytosol. Phosphatidylglycerol synthase (n-C12:0) (EC 2.7.8.5), encoded by WP_027591011.1.
- H2O + Phosphatidylglycerophosphate (didodecanoyl, n-C12:0) → Phosphatidylglycerol (didodecanoyl, n-C12:0) + Phosphate in the cytosol. Phosphatidylglycerol phosphate phosphatase (n-C14:0) (EC 3.1.3.27), encoded by WP_052237735.1.
- CDP-1,2-didodecanoylglycerol + L-Serine → CMP + H+ + Phosphatidylserine (didodecanoyl, n-C12:0) in the cytosol. Phosphatidylserine syntase (n-C12:0) (EC 2.7.8.8), encoded by WP_027588949.1.
- H+ + Phosphatidylserine (didodecanoyl, n-C12:0) → CO2 + Phosphatidylethanolamine (didodecanoyl, n-C12:0) in the cytosol. Phosphatidylserine decarboxylase (n-C12:0) (EC 4.1.1.65), encoded by WP_039606589.1.
- H2O + 1,2-didodecanoyl-sn-glycerol 3-phosphate → 1,2-Diacyl-sn-glycerol (didodecanoyl, n-C12:0) + Phosphate in the cytosol. Phosphatidate phosphatase (n-C12:0), no gene assigned.
- 1,2-Diacyl-sn-glycerol (didodecanoyl, n-C12:0) + ATP → ADP + H+ + 1,2-didodecanoyl-sn-glycerol 3-phosphate in the cytosol. Diacylglycerol kinase (n-C12:0), encoded by WP_039606142.1 or WP_051587413.1.
- Dodecanoly-phosphate (n-C12:0) + H2O → Dodecanoate (n-C12:0) + 2 H+ + Phosphate in the cytosol. Acylphosphatase (C12:0), encoded by WP_039606187.1.
- H+ + Myristoyl-ACP (n-C14:0ACP) + Phosphate → Acyl carrier protein + Tetradecanoyl-phosphate (n-C14:0) in the cytosol. Acyl-(acyl carrier protein):phosphate acyltransferase (C14:0), encoded by WP_003283670.1 and WP_074467548.1.
- Glycerol 3-phosphate + Tetradecanoyl-phosphate (n-C14:0) → 1-tetradecanoyl-sn-glycerol 3-phosphate + H+ + Phosphate in the cytosol. Acyl-phosphate:glycerol-3-phosphate acyltransferase (C14:0), encoded by WP_027590625.1.
- 1-tetradecanoyl-sn-glycerol 3-phosphate + Myristoyl-ACP (n-C14:0ACP) → Acyl carrier protein + 1,2-ditetradecanoyl-sn-glycerol 3-phosphate in the cytosol. 1-tetradecanoyl-sn-glycerol 3-phosphate O-acyltransferase (n-C14:0) (EC 2.3.1.51), encoded by WP_037009137.1.
- CTP + H+ + 1,2-ditetradecanoyl-sn-glycerol 3-phosphate → CDP-1,2-ditetradecanoylglycerol + Diphosphate in the cytosol. CDP-diacylglycerol synthetase (n-C14:0) (EC 2.7.7.41), no gene assigned.
- CDP-1,2-ditetradecanoylglycerol + Glycerol 3-phosphate → CMP + H+ + Phosphatidylglycerophosphate (ditetradecanoyl, n-C14:0) in the cytosol. Phosphatidylglycerol synthase (n-C14:0), no gene assigned.
- H2O + 1,2-ditetradecanoyl-sn-glycerol 3-phosphate → 1,2-Diacyl-sn-glycerol (ditetradecanoyl, n-C14:0) + Phosphate in the cytosol. Phosphatidate phosphatase (n-C14:0), no gene assigned.
- 1,2-Diacyl-sn-glycerol (ditetradecanoyl, n-C14:0) + ATP → ADP + H+ + 1,2-ditetradecanoyl-sn-glycerol 3-phosphate in the cytosol. Diacylglycerol kinase (n-C14:0), encoded by WP_039606142.1 or WP_051587413.1.
- H2O + Tetradecanoyl-phosphate (n-C14:0) → 2 H+ + Phosphate + Tetradecanoate (n-C14:0) in the cytosol. Acylphosphatase (C14:0), encoded by WP_039606187.1.
- 2-Acyl-sn-glycero-3-phosphoethanolamine (n-C14:0) + ATP + Tetradecanoate (n-C14:0) → AMP + Phosphatidylethanolamine (ditetradecanoyl, n-C14:0) + Diphosphate in the cytosol. 2-acyl-glycerophospho-ethanolamine acyltransferase (n-C14:0), encoded by WP_027591656.1 or WP_039607011.1.
- 2-Acyl-sn-glycero-3-phosphoglycerol (n-C14:0) + ATP + Tetradecanoate (n-C14:0) → AMP + Phosphatidylglycerol (ditetradecanoyl, n-C14:0) + Diphosphate in the cytosol. 2-acyl-glycerophospho-glycerol acyltransferase (n-C14:0), encoded by WP_027591656.1 or WP_039607011.1.
- H+ + Phosphate + Cis-tetradec-7-enoyl-[acyl-carrier protein] (n-C14:1) → Acyl carrier protein + Tetradecanoyl-phosphate (n-C14:1) in the cytosol. Acyl-(acyl carrier protein):phosphate acyltransferase (C14:1), encoded by WP_003283670.1 and WP_074467548.1.
- Glycerol 3-phosphate + Tetradecanoyl-phosphate (n-C14:1) → 1-tetradec-7-enoyl-sn-glycerol 3-phosphate + H+ + Phosphate in the cytosol. Acyl-phosphate:glycerol-3-phosphate acyltransferase (C14:1), encoded by WP_027590625.1.
- 1-tetradec-7-enoyl-sn-glycerol 3-phosphate + Cis-tetradec-7-enoyl-[acyl-carrier protein] (n-C14:1) → Acyl carrier protein + 1,2-ditetradec-7-enoyl-sn-glycerol 3-phosphate in the cytosol. 1-tetradec-7-enoyl-sn-glycerol 3-phosphate O-acyltransferase (n-C14:1) (EC 2.3.1.51), encoded by WP_037009137.1.
- CTP + H+ + 1,2-ditetradec-7-enoyl-sn-glycerol 3-phosphate → CDP-1,2-ditetradec-7-enoylglycerol + Diphosphate in the cytosol. CDP-diacylglycerol synthetase (n-C14:1) (EC 2.7.7.41), no gene assigned.
- CDP-1,2-ditetradec-7-enoylglycerol + Glycerol 3-phosphate → CMP + H+ + Phosphatidylglycerophosphate (ditetradec-7-enoyl, n-C14:1) in the cytosol. Phosphatidylglycerol synthase (n-C14:1), no gene assigned.
- H2O + 1,2-ditetradec-7-enoyl-sn-glycerol 3-phosphate → 1,2-Diacyl-sn-glycerol (ditetradec-7-enoyl, n-C14:1) + Phosphate in the cytosol. Phosphatidate phosphatase (n-C14:1), no gene assigned.
- 1,2-Diacyl-sn-glycerol (ditetradec-7-enoyl, n-C14:1) + ATP → ADP + H+ + 1,2-ditetradec-7-enoyl-sn-glycerol 3-phosphate in the cytosol. Diacylglycerol kinase (n-C14:1), encoded by WP_039606142.1 or WP_051587413.1.
- H2O + Tetradecanoyl-phosphate (n-C14:1) → 2 H+ + Phosphate + Tetradecenoate (n-C14:1) in the cytosol. Acylphosphatase (C14:1), encoded by WP_039606187.1.
- 2-Acyl-sn-glycero-3-phosphoethanolamine (n-C14:1) + ATP + Tetradecenoate (n-C14:1) → AMP + Phosphatidylethanolamine (ditetradec-7-enoyl, n-C14:1) + Diphosphate in the cytosol. 2-acyl-glycerophospho-ethanolamine acyltransferase (n-C14:1), encoded by WP_027591656.1 or WP_039607011.1.
- 2-Acyl-sn-glycero-3-phosphoglycerol (n-C14:1) + ATP + Tetradecenoate (n-C14:1) → AMP + Phosphatidylglycerol (ditetradec-7-enoyl, n-C14:1) + Diphosphate in the cytosol. 2-acyl-glycerophospho-glycerol acyltransferase (n-C14:1), encoded by WP_027591656.1 or WP_039607011.1.
- H+ + Palmitoyl-ACP (n-C16:0ACP) + Phosphate → Acyl carrier protein + Hexadecanoyl-phosphate (n-C16:0) in the cytosol. Acyl-(acyl carrier protein):phosphate acyltransferase (C16:0), encoded by WP_003283670.1 and WP_074467548.1.
- Glycerol 3-phosphate + Hexadecanoyl-phosphate (n-C16:0) → 1-hexadecanoyl-sn-glycerol 3-phosphate + H+ + Phosphate in the cytosol. Acyl-phosphate:glycerol-3-phosphate acyltransferase (C16:0), encoded by WP_027590625.1.
- 1-hexadecanoyl-sn-glycerol 3-phosphate + Palmitoyl-ACP (n-C16:0ACP) → Acyl carrier protein + 1,2-dihexadecanoyl-sn-glycerol 3-phosphate in the cytosol. 1-hexadecanoyl-sn-glycerol 3-phosphate O-acyltransferase (n-C16:0) (EC 2.3.1.51), encoded by WP_027589182.1 or WP_037009137.1 or WP_039607097.1.
- CTP + H+ + 1,2-dihexadecanoyl-sn-glycerol 3-phosphate → CDP-1,2-dihexadecanoylglycerol + Diphosphate in the cytosol. CDP-diacylglycerol synthetase (n-C16:0) (EC 2.7.7.41), encoded by WP_039560545.1.
- CDP-1,2-dihexadecanoylglycerol + Myo-Inositol → CMP + H+ + Phosphatidyl 1D myo inositol in the cytosol. CDPPT160, no gene assigned.
- CDP-1,2-dihexadecanoylglycerol + Glycerol 3-phosphate → CMP + H+ + Phosphatidylglycerophosphate (dihexadecanoyl, n-C16:0) in the cytosol. Phosphatidylglycerol synthase (n-C16:0) (EC 2.7.8.5), encoded by WP_027591011.1.
- H2O + Phosphatidylglycerophosphate (dihexadecanoyl, n-C16:0) → Phosphatidylglycerol (dihexadecanoyl, n-C16:0) + Phosphate in the cytosol. Phosphatidylglycerol phosphate phosphatase (n-C16:0) (EC 3.1.3.27), encoded by WP_052237735.1.
- CDP-1,2-dihexadecanoylglycerol + L-Serine → CMP + H+ + Phosphatidylserine (dihexadecanoyl, n-C16:0) in the cytosol. Phosphatidylserine syntase (n-C16:0) (EC 2.7.8.8), encoded by WP_027588949.1.
- H+ + Phosphatidylserine (dihexadecanoyl, n-C16:0) → CO2 + Phosphatidylethanolamine (dihexadecanoyl, n-C16:0) in the cytosol. Phosphatidylserine decarboxylase (n-C16:0) (EC 4.1.1.65), encoded by WP_039606589.1.
- H2O + Hexadecanoyl-phosphate (n-C16:0) → 2 H+ + Hexadecanoate (n-C16:0) + Phosphate in the cytosol. Acylphosphatase (C16:0), encoded by WP_039606187.1.
- 2-Acyl-sn-glycero-3-phosphoethanolamine (n-C16:0) + ATP + Hexadecanoate (n-C16:0) → AMP + Phosphatidylethanolamine (dihexadecanoyl, n-C16:0) + Diphosphate in the cytosol. 2-acyl-glycerophospho-ethanolamine acyltransferase (n-C16:0) (EC 2.3.1.40), encoded by WP_027591656.1 or WP_039607011.1.
- H+ + Cis-hexadec-9-enoyl-[acyl-carrier protein] (n-C16:1) + Phosphate → Acyl carrier protein + Hexadecanoyl-phosphate (n-C16:1) in the cytosol. Acyl-(acyl carrier protein):phosphate acyltransferase (C16:1), encoded by WP_003283670.1 and WP_074467548.1.
- Glycerol 3-phosphate + Hexadecanoyl-phosphate (n-C16:1) → 1-hexadec-9-enoyl-sn-glycerol 3-phosphate + H+ + Phosphate in the cytosol. Acyl-phosphate:glycerol-3-phosphate acyltransferase (C16:1), encoded by WP_027590625.1.
- 1-hexadec-9-enoyl-sn-glycerol 3-phosphate + Cis-hexadec-9-enoyl-[acyl-carrier protein] (n-C16:1) → Acyl carrier protein + 1,2-dihexadec-9-enoyl-sn-glycerol 3-phosphate in the cytosol. 1-hexadec-7-enoyl-sn-glycerol 3-phosphate O-acyltransferase (n-C16:1) (EC 2.3.1.51), encoded by WP_027589182.1 or WP_037009137.1.
- CTP + H+ + 1,2-dihexadec-9-enoyl-sn-glycerol 3-phosphate → CDP-1,2-dihexadec-9-enoylglycerol + Diphosphate in the cytosol. CDP-diacylglycerol synthetase (n-C16:1) (EC 2.7.7.41), encoded by WP_039560545.1.
- CDP-1,2-dihexadec-9-enoylglycerol + Glycerol 3-phosphate → CMP + H+ + Phosphatidylglycerophosphate (dihexadec-9-enoyl, n-C16:1) in the cytosol. Phosphatidylglycerol synthase (n-C16:1) (EC 2.7.8.5), encoded by WP_027591011.1.
- H2O + Phosphatidylglycerophosphate (dihexadec-9-enoyl, n-C16:1) → Phosphatidylglycerol (dihexadec-9-enoyl, n-C16:1) + Phosphate in the cytosol. Phosphatidylglycerol phosphate phosphatase (n-C16:1) (EC 3.1.3.27), encoded by WP_052237735.1.
- CDP-1,2-dihexadec-9-enoylglycerol + L-Serine → CMP + H+ + Phosphatidylserine (dihexadec-9-enoyl, n-C16:1) in the cytosol. Phosphatidylserine syntase (n-C16:1) (EC 2.7.8.8), encoded by WP_027588949.1.
- H+ + Phosphatidylserine (dihexadec-9-enoyl, n-C16:1) → CO2 + Phosphatidylethanolamine (dihexadec-9enoyl, n-C16:1) in the cytosol. Phosphatidylserine decarboxylase (n-C16:1) (EC 4.1.1.65), encoded by WP_039606589.1.
- H2O + Hexadecanoyl-phosphate (n-C16:1) → 2 H+ + Hexadecenoate (n-C16:1) + Phosphate in the cytosol. Acylphosphatase (C16:1), encoded by WP_039606187.1.
- H+ + Octadecanoyl-ACP (n-C18:0ACP) + Phosphate → Acyl carrier protein + Octadecanoyl-phosphate (n-C18:0) in the cytosol. Acyl-(acyl carrier protein):phosphate acyltransferase (C18:0), encoded by WP_003283670.1 and WP_074467548.1.
- Glycerol 3-phosphate + Octadecanoyl-phosphate (n-C18:0) → 1-octadecanoyl-sn-glycerol 3-phosphate + H+ + Phosphate in the cytosol. Acyl-phosphate:glycerol-3-phosphate acyltransferase (C18:0), encoded by WP_027590625.1.
- 1-octadecanoyl-sn-glycerol 3-phosphate + Octadecanoyl-ACP (n-C18:0ACP) → Acyl carrier protein + 1,2-dioctadecanoyl-sn-glycerol 3-phosphate in the cytosol. 1-octadecanoyl-sn-glycerol 3-phosphate O-acyltransferase (n-C18:0) (EC 2.3.1.51), encoded by WP_027589182.1 or WP_037009137.1.
- CTP + H+ + 1,2-dioctadecanoyl-sn-glycerol 3-phosphate → CDP-1,2-dioctadecanoylglycerol + Diphosphate in the cytosol. CDP-diacylglycerol synthetase (n-C18:0) (EC 2.7.7.41), encoded by WP_039560545.1.
- CDP-1,2-dioctadecanoylglycerol + Glycerol 3-phosphate → CMP + H+ + Phosphatidylglycerophosphate (dioctadecanoyl, n-C18:0) in the cytosol. Phosphatidylglycerol synthase (n-C18:0) (EC 2.7.8.5), encoded by WP_027591011.1.
- H2O + Phosphatidylglycerophosphate (dioctadecanoyl, n-C18:0) → Phosphatidylglycerol (dioctadecanoyl, n-C18:0) + Phosphate in the cytosol. Phosphatidylglycerol phosphate phosphatase (n-C18:0) (EC 3.1.3.27), encoded by WP_052237735.1.
- CDP-1,2-dioctadecanoylglycerol + L-Serine → CMP + H+ + Phosphatidylserine (dioctadecanoyl, n-C18:0) in the cytosol. Phosphatidylserine syntase (n-C18:0) (EC 2.7.8.8), encoded by WP_027588949.1.
- H+ + Phosphatidylserine (dioctadecanoyl, n-C18:0) → CO2 + Phosphatidylethanolamine (dioctadecanoyl, n-C18:0) in the cytosol. Phosphatidylserine decarboxylase (n-C18:0) (EC 4.1.1.65), encoded by WP_039606589.1.
- H2O + 1,2-dioctadecanoyl-sn-glycerol 3-phosphate → 1,2-Diacyl-sn-glycerol (dioctadecanoyl, n-C18:0) + Phosphate in the cytosol. Phosphatidate phosphatase (n-C18:0), no gene assigned.
- 1,2-Diacyl-sn-glycerol (dioctadecanoyl, n-C18:0) + ATP → ADP + H+ + 1,2-dioctadecanoyl-sn-glycerol 3-phosphate in the cytosol. Diacylglycerol kinase (n-C18:0), encoded by WP_039606142.1 or WP_051587413.1.
- H2O + Octadecanoyl-phosphate (n-C18:0) → 2 H+ + Octadecanoate (n-C18:0) + Phosphate in the cytosol. Acylphosphatase (C18:0), encoded by WP_039606187.1.
- 2-Acyl-sn-glycero-3-phosphoethanolamine (n-C18:0) + ATP + Octadecanoate (n-C18:0) → AMP + Phosphatidylethanolamine (dioctadecanoyl, n-C18:0) + Diphosphate in the cytosol. 2-acyl-glycerophospho-ethanolamine acyltransferase (n-C18:0) (EC 2.3.1.40), encoded by WP_027591656.1 or WP_039607011.1.
- H+ + Cis-octadec-11-enoyl-[acyl-carrier protein] (n-C18:1) + Phosphate → Acyl carrier protein + Octadecanoyl-phosphate (n-C18:1) in the cytosol. Acyl-(acyl carrier protein):phosphate acyltransferase (C18:1), encoded by WP_003283670.1 and WP_074467548.1.
- Glycerol 3-phosphate + Octadecanoyl-phosphate (n-C18:1) → 1-octadec-11-enoyl-sn-glycerol 3-phosphate + H+ + Phosphate in the cytosol. Acyl-phosphate:glycerol-3-phosphate acyltransferase (C18:1), encoded by WP_027590625.1.
- 1-octadec-11-enoyl-sn-glycerol 3-phosphate + Cis-octadec-11-enoyl-[acyl-carrier protein] (n-C18:1) → Acyl carrier protein + 1,2-dioctadec-11-enoyl-sn-glycerol 3-phosphate in the cytosol. 1-octadec-7-enoyl-sn-glycerol 3-phosphate O-acyltransferase (n-C18:1) (EC 2.3.1.51), encoded by WP_027589182.1 or WP_037009137.1.
- CTP + H+ + 1,2-dioctadec-11-enoyl-sn-glycerol 3-phosphate → CDP-1,2-dioctadec-11-enoylglycerol + Diphosphate in the cytosol. CDP-diacylglycerol synthetase (n-C18:1) (EC 2.7.7.41), encoded by WP_039560545.1.
- CDP-1,2-dioctadec-11-enoylglycerol + Glycerol 3-phosphate → CMP + H+ + Phosphatidylglycerophosphate (dioctadec-11-enoyl, n-C18:1) in the cytosol. Phosphatidylglycerol synthase (n-C18:1) (EC 2.7.8.5), encoded by WP_027591011.1.
- H2O + Phosphatidylglycerophosphate (dioctadec-11-enoyl, n-C18:1) → Phosphatidylglycerol (dioctadec-11-enoyl, n-C18:1) + Phosphate in the cytosol. Phosphatidylglycerol phosphate phosphatase (n-C18:1) (EC 3.1.3.27), encoded by WP_052237735.1.
- CDP-1,2-dioctadec-11-enoylglycerol + L-Serine → CMP + H+ + Phosphatidylserine (dioctadec-11-enoyl, n-C18:1) in the cytosol. Phosphatidylserine syntase (n-C18:1) (EC 2.7.8.8), encoded by WP_027588949.1.
- H+ + Phosphatidylserine (dioctadec-11-enoyl, n-C18:1) → CO2 + Phosphatidylethanolamine (dioctadec-11-enoyl, n-C18:1) in the cytosol. Phosphatidylserine decarboxylase (n-C18:1) (EC 4.1.1.65), encoded by WP_039606589.1.
- H2O + Octadecanoyl-phosphate (n-C18:1) → 2 H+ + Octadecenoate (n-C18:1) + Phosphate in the cytosol. Acylphosphatase (C18:1), encoded by WP_039606187.1.
- 1,2-Diacyl-sn-glycerol (dihexadecanoyl, n-C16:0) + ATP → ADP + H+ + 1,2-dihexadecanoyl-sn-glycerol 3-phosphate in the cytosol. Diacylglycerol kinase (n-C16:0) (EC 2.7.1.107), encoded by WP_039606142.1 or WP_051587413.1.
- 1,2-Diacyl-sn-glycerol (dihexadec-9-enoyl, n-C16:1) + ATP → ADP + H+ + 1,2-dihexadec-9-enoyl-sn-glycerol 3-phosphate in the cytosol. Diacylglycerol kinase (n-C16:1), encoded by WP_039606142.1 or WP_051587413.1.
- 1,2-Diacyl-sn-glycerol (dioctadec-11-enoyl, n-C18:1) + ATP → ADP + H+ + 1,2-dioctadec-11-enoyl-sn-glycerol 3-phosphate in the cytosol. Diacylglycerol kinase (n-C18:1), encoded by WP_039606142.1 or WP_051587413.1.
- Sn-Glycero-3-phosphocholine + H2O → Choline + Glycerol 3-phosphate + H+ in the cytosol. Glycerophosphodiester phosphodiesterase (Glycerophosphocholine) (EC 3.1.4.46), encoded by WP_039605759.1.
- Dodecanoyl-ACP (n-C12:0ACP) + Glycerol 3-phosphate → 1-dodecanoyl-sn-glycerol 3-phosphate + Acyl carrier protein in the cytosol. Glycerol-3-phosphate acyltransferase (C12:0) (EC 2.3.1.15), encoded by WP_039606208.1.
- Glycerol 3-phosphate + Palmitoyl-ACP (n-C16:0ACP) → 1-hexadecanoyl-sn-glycerol 3-phosphate + Acyl carrier protein in the cytosol. Glycerol-3-phosphate acyltransferase (C16:0) (EC 2.3.1.15), encoded by WP_039606208.1.
- Glycerol 3-phosphate + Cis-hexadec-9-enoyl-[acyl-carrier protein] (n-C16:1) → 1-hexadec-9-enoyl-sn-glycerol 3-phosphate + Acyl carrier protein in the cytosol. Glycerol-3-phosphate acyltransferase (C16:1) (EC 2.3.1.15), encoded by WP_039606208.1.
- Glycerol 3-phosphate + Octadecanoyl-ACP (n-C18:0ACP) → 1-octadecanoyl-sn-glycerol 3-phosphate + Acyl carrier protein in the cytosol. Glycerol-3-phosphate acyltransferase (C18:0) (EC 2.3.1.15), encoded by WP_039606208.1.
- Glycerol 3-phosphate + Cis-octadec-11-enoyl-[acyl-carrier protein] (n-C18:1) → 1-octadec-11-enoyl-sn-glycerol 3-phosphate + Acyl carrier protein in the cytosol. Glycerol-3-phosphate acyltransferase (C18:1) (EC 2.3.1.15), encoded by WP_039606208.1.
- Glycerol 3-phosphate + NAD+ ⇌ Dihydroxyacetone phosphate + H+ + NADH in the cytosol. Glycerol-3-phosphate dehydrogenase (NAD) (EC 1.1.1.94), encoded by WP_039605701.1.
- Sn-Glycero-3-phosphoethanolamine + H2O → Ethanolamine + Glycerol 3-phosphate + H+ in the cytosol. Glycerophosphodiester phosphodiesterase (Glycerophosphoethanolamine) (EC 3.1.4.46), encoded by WP_039605759.1.
- Glycerophosphoserine + H2O → Glycerol 3-phosphate + H+ + L-Serine in the cytosol. Glycerophosphodiester phosphodiesterase (Glycerophosphoserine) (EC 3.1.4.46), encoded by WP_039605759.1.
- Glycerophosphoglycerol + H2O → Glycerol + Glycerol 3-phosphate + H+ in the cytosol. Glycerophosphodiester phosphodiesterase (Glycerophosphoglycerol) (EC 3.1.4.46), encoded by WP_039605759.1.
- Sn-Glycero-3-phospho-1-inositol + H2O → Glycerol 3-phosphate + H+ + Myo-Inositol in the periplasm. Glycerophosphodiester phosphodiesterase (Glycerophosphoinositol) (EC 3.1.4.44), no gene assigned.
- H2O + Phosphatidylglycerophosphate (didodecanoyl, n-C12:0) → Phosphatidylglycerol (didodecanoyl, n-C12:0) + Phosphate in the periplasm. Phosphatidylglycerol phosphate phosphatase (periplasm, n-C14:0) (EC 3.1.3.27), encoded by WP_052237735.1.
- 2 Phosphatidylglycerol (didodecanoyl, n-C12:0) ⇌ Cardiolipin (tetradodecanoyl, n-C12:0) + Glycerol in the periplasm. Cardiolipin synthase (periplasmic, n-C12:0), encoded by WP_039605655.1 or WP_039605884.1 or WP_039606889.1.
- Cardiolipin (tetradodecanoyl, n-C12:0) + H2O → H+ + 1,2-didodecanoyl-sn-glycerol 3-phosphate + Phosphatidylglycerol (didodecanoyl, n-C12:0) in the periplasm. Cardiolipin hydrolase (periplasm, n-C12:0), no gene assigned.
- H2O + 1,2-didodecanoyl-sn-glycerol 3-phosphate → 1-dodecanoyl-sn-glycerol 3-phosphate + Dodecanoate (n-C12:0) + H+ in the periplasm. Phospholipase A2 (phosphatidate, n-C12:0) (periplasm) (EC 3.1.1.4), no gene assigned.
- 1-dodecanoyl-sn-glycerol 3-phosphate + H2O → Dodecanoate (n-C12:0) + Glycerol 3-phosphate + H+ in the periplasm. Lysophospholipase L1 (2-acylglycerophosphotidate, n-C12:0) (periplasm) (EC 3.1.1.5), encoded by WP_039606400.1.
- 2 Phosphatidylglycerol (ditetradecanoyl, n-C14:0) ⇌ Cardiolipin (tetratetradecanoyl, n-C14:0) + Glycerol in the periplasm. Cardiolipin synthase (periplasmic, n-C14:0), encoded by WP_039605655.1 or WP_039605884.1 or WP_039606889.1.
- Cardiolipin (tetratetradecanoyl, n-C14:0) + H2O → H+ + 1,2-ditetradecanoyl-sn-glycerol 3-phosphate + Phosphatidylglycerol (ditetradecanoyl, n-C14:0) in the periplasm. Cardiolipin hydrolase (periplasm, n-C14:0), no gene assigned.
- H2O + 1,2-ditetradecanoyl-sn-glycerol 3-phosphate → 1-tetradecanoyl-sn-glycerol 3-phosphate + H+ + Tetradecanoate (n-C14:0) in the periplasm. Phospholipase A2 (phosphatidate, n-C14:0) (periplasm) (EC 3.1.1.4), no gene assigned.
- 1-tetradecanoyl-sn-glycerol 3-phosphate + H2O → Glycerol 3-phosphate + H+ + Tetradecanoate (n-C14:0) in the periplasm. Lysophospholipase L1 (2-acylglycerophosphotidate, n-C14:0) (periplasm) (EC 3.1.1.5), encoded by WP_039606400.1.
- H2O + Phosphatidylglycerol (ditetradecanoyl, n-C14:0) → 2-Acyl-sn-glycero-3-phosphoglycerol (n-C14:0) + H+ + Tetradecanoate (n-C14:0) in the periplasm. Phospholipase A1 (phosphatidylglycerol, n-C14:0) (periplasm), no gene assigned.
- 2 Phosphatidylglycerol (ditetradec-7-enoyl, n-C14:1) ⇌ Cardiolipin (tetratetradec-7-enoyl, n-C14:1) + Glycerol in the periplasm. Cardiolipin synthase (periplasmic, n-C14:1), encoded by WP_039605655.1 or WP_039605884.1 or WP_039606889.1.
- Cardiolipin (tetratetradec-7-enoyl, n-C14:1) + H2O → H+ + 1,2-ditetradec-7-enoyl-sn-glycerol 3-phosphate + Phosphatidylglycerol (ditetradec-7-enoyl, n-C14:1) in the periplasm. Cardiolipin hydrolase (periplasm, n-C14:1), no gene assigned.
- H2O + 1,2-ditetradec-7-enoyl-sn-glycerol 3-phosphate → 1-tetradec-7-enoyl-sn-glycerol 3-phosphate + H+ + Tetradecenoate (n-C14:1) in the periplasm. Phospholipase A2 (phosphatidate, n-C14:1) (periplasm) (EC 3.1.1.4), no gene assigned.
- 1-tetradec-7-enoyl-sn-glycerol 3-phosphate + H2O → Glycerol 3-phosphate + H+ + Tetradecenoate (n-C14:1) in the periplasm. Lysophospholipase L1 (2-acylglycerophosphotidate, n-C14:1) (periplasm) (EC 3.1.1.5), encoded by WP_039606400.1.
- H2O + Phosphatidylglycerol (ditetradec-7-enoyl, n-C14:1) → 2-Acyl-sn-glycero-3-phosphoglycerol (n-C14:1) + H+ + Tetradecenoate (n-C14:1) in the periplasm. Phospholipase A1 (phosphatidylglycerol, n-C14:1) (periplasm), no gene assigned.
- 2 Phosphatidylglycerol (dihexadecanoyl, n-C16:0) ⇌ Cardiolipin (tetrahexadecanoyl, n-C16:0) + Glycerol in the periplasm. Cardiolipin synthase (periplasmic, n-C16:0), encoded by WP_039605655.1 or WP_039605884.1 or WP_039606889.1.
- Cardiolipin (tetrahexadecanoyl, n-C16:0) + H2O → H+ + 1,2-dihexadecanoyl-sn-glycerol 3-phosphate + Phosphatidylglycerol (dihexadecanoyl, n-C16:0) in the periplasm. Cardiolipin hydrolase (periplasm, n-C16:0), no gene assigned.
- H2O + 1,2-dihexadecanoyl-sn-glycerol 3-phosphate → 1-hexadecanoyl-sn-glycerol 3-phosphate + H+ + Hexadecanoate (n-C16:0) in the periplasm. Phospholipase A2 (phosphatidate, n-C16:0) (periplasm) (EC 3.1.1.4), no gene assigned.
- 1-hexadecanoyl-sn-glycerol 3-phosphate + H2O → Glycerol 3-phosphate + H+ + Hexadecanoate (n-C16:0) in the periplasm. Lysophospholipase L1 (2-acylglycerophosphotidate, n-C16:0) (periplasm) (EC 3.1.1.5), encoded by WP_039606400.1.
- 2 Phosphatidylglycerol (dihexadec-9-enoyl, n-C16:1) ⇌ Cardiolipin (tetrahexadec-9-enoyl, n-C16:1) + Glycerol in the periplasm. Cardiolipin synthase (periplasmic, n-C16:1), encoded by WP_039605655.1 or WP_039605884.1 or WP_039606889.1.
- Cardiolipin (tetrahexadec-9-enoyl, n-C16:1) + H2O → H+ + 1,2-dihexadec-9-enoyl-sn-glycerol 3-phosphate + Phosphatidylglycerol (dihexadec-9-enoyl, n-C16:1) in the periplasm. Cardiolipin hydrolase (periplasm, n-C16:1), no gene assigned.
- H2O + 1,2-dihexadec-9-enoyl-sn-glycerol 3-phosphate → 1,2-Diacyl-sn-glycerol (dihexadec-9-enoyl, n-C16:1) + Phosphate in the periplasm. Phosphatidate phosphatase (periplasmic, n-C16:1), no gene assigned.
- H2O + 1,2-dihexadec-9-enoyl-sn-glycerol 3-phosphate → 1-hexadec-9-enoyl-sn-glycerol 3-phosphate + H+ + Hexadecenoate (n-C16:1) in the periplasm. Phospholipase A2 (phosphatidate, n-C16:1) (periplasm), no gene assigned.
- 1-hexadec-9-enoyl-sn-glycerol 3-phosphate + H2O → Glycerol 3-phosphate + H+ + Hexadecenoate (n-C16:1) in the periplasm. Lysophospholipase L1 (2-acylglycerophosphotidate, n-C16:1) (periplasm), encoded by WP_039606400.1.
- 2 Phosphatidylglycerol (dioctadecanoyl, n-C18:0) ⇌ Cardiolipin (tetraoctadecanoyl, n-C18:0) + Glycerol in the periplasm. Cardiolipin synthase (periplasmic, n-C18:0), encoded by WP_039605655.1 or WP_039605884.1 or WP_039606889.1.
- Cardiolipin (tetraoctadecanoyl, n-C18:0) + H2O → H+ + 1,2-dioctadecanoyl-sn-glycerol 3-phosphate + Phosphatidylglycerol (dioctadecanoyl, n-C18:0) in the periplasm. Cardiolipin hydrolase (periplasm, n-C18:0), no gene assigned.
- H2O + 1,2-dioctadecanoyl-sn-glycerol 3-phosphate → 1-octadecanoyl-sn-glycerol 3-phosphate + H+ + Octadecanoate (n-C18:0) in the periplasm. Phospholipase A2 (phosphatidate, n-C18:0) (periplasm) (EC 3.1.1.4), no gene assigned.
- 1-octadecanoyl-sn-glycerol 3-phosphate + H2O → Glycerol 3-phosphate + H+ + Octadecanoate (n-C18:0) in the periplasm. Lysophospholipase L1 (2-acylglycerophosphotidate, n-C18:0) (periplasm) (EC 3.1.1.5), encoded by WP_039606400.1.
- 2 Phosphatidylglycerol (dioctadec-11-enoyl, n-C18:1) ⇌ Cardiolipin (tetraoctadec-11-enoyl, n-C18:1) + Glycerol in the periplasm. Cardiolipin synthase (periplasmic, n-C18:1), encoded by WP_039605655.1 or WP_039605884.1 or WP_039606889.1.
- Cardiolipin (tetraoctadec-11-enoyl, n-C18:1) + H2O → H+ + 1,2-dioctadec-11-enoyl-sn-glycerol 3-phosphate + Phosphatidylglycerol (dioctadec-11-enoyl, n-C18:1) in the periplasm. Cardiolipin hydrolase (periplasm, n-C18:1), no gene assigned.
- H2O + 1,2-dioctadec-11-enoyl-sn-glycerol 3-phosphate → 1,2-Diacyl-sn-glycerol (dioctadec-11-enoyl, n-C18:1) + Phosphate in the periplasm. Phosphatidate phosphatase (periplasmic, n-C18:1), no gene assigned.
- H2O + 1,2-dioctadec-11-enoyl-sn-glycerol 3-phosphate → 1-octadec-11-enoyl-sn-glycerol 3-phosphate + H+ + Octadecenoate (n-C18:1) in the periplasm. Phospholipase A2 (phosphatidate, n-C18:1) (periplasm), no gene assigned.
- 1-octadec-11-enoyl-sn-glycerol 3-phosphate + H2O → Glycerol 3-phosphate + H+ + Octadecenoate (n-C18:1) in the periplasm. Lysophospholipase L1 (2-acylglycerophosphotidate, n-C18:1) (periplasm), encoded by WP_039606400.1.
- H2O + Phosphatidylglycerophosphate (ditetradecanoyl, n-C14:0) → Phosphatidylglycerol (ditetradecanoyl, n-C14:0) + Phosphate in the periplasm. Phosphatidylglycerol phosphate phosphatase (periplasm, n-C14:0), no gene assigned.
- H2O + Phosphatidylglycerophosphate (ditetradec-7-enoyl, n-C14:1) → Phosphatidylglycerol (ditetradec-7-enoyl, n-C14:1) + Phosphate in the periplasm. Phosphatidylglycerol phosphate phosphatase (periplasm, n-C14:1), no gene assigned.
- H2O + Phosphatidylglycerophosphate (dihexadecanoyl, n-C16:0) → Phosphatidylglycerol (dihexadecanoyl, n-C16:0) + Phosphate in the periplasm. Phosphatidylglycerol phosphate phosphatase (periplasm, n-C16:0) (EC 3.1.3.27), encoded by WP_052237735.1.
- H2O + Phosphatidylglycerophosphate (dihexadec-9-enoyl, n-C16:1) → Phosphatidylglycerol (dihexadec-9-enoyl, n-C16:1) + Phosphate in the periplasm. Phosphatidylglycerol phosphate phosphatase (periplasm, n-C16:1) (EC 3.1.3.27), encoded by WP_052237735.1.
- H2O + Phosphatidylglycerophosphate (dioctadecanoyl, n-C18:0) → Phosphatidylglycerol (dioctadecanoyl, n-C18:0) + Phosphate in the periplasm. Phosphatidylglycerol phosphate phosphatase (periplasm, n-C18:0) (EC 3.1.3.27), encoded by WP_052237735.1.
- H2O + Phosphatidylglycerophosphate (dioctadec-11-enoyl, n-C18:1) → Phosphatidylglycerol (dioctadec-11-enoyl, n-C18:1) + Phosphate in the periplasm. Phosphatidylglycerol phosphate phosphatase (periplasm, n-C18:1) (EC 3.1.3.27), encoded by WP_052237735.1.
- H2O + Phosphatidylethanolamine (ditetradecanoyl, n-C14:0) → 2-Acyl-sn-glycero-3-phosphoethanolamine (n-C14:0) + H+ + Tetradecanoate (n-C14:0) in the periplasm. Phospholipase A1 (phosphatidylethanolamine, n-C14:0) (periplasm), no gene assigned.
- H2O + Phosphatidylethanolamine (ditetradec-7-enoyl, n-C14:1) → 2-Acyl-sn-glycero-3-phosphoethanolamine (n-C14:1) + H+ + Tetradecenoate (n-C14:1) in the periplasm. Phospholipase A1 (phosphatidylethanolamine, n-C14:1) (periplasm), no gene assigned.
- H2O + Phosphatidylethanolamine (didodecanoyl, n-C12:0) → 1-Acyl-sn-glycero-3-phosphoethanolamine (n-C12:0) + Dodecanoate (n-C12:0) + H+ in the periplasm. Phospholipase A2 (phosphatidylethanolamine, n-C12:0) (periplasm), no gene assigned.
- 1-Acyl-sn-glycero-3-phosphoethanolamine (n-C12:0) + H2O → Dodecanoate (n-C12:0) + Sn-Glycero-3-phosphoethanolamine + H+ in the periplasm. Lysophospholipase L1 (2-acylglycerophosphoethanolamine, n-C12:0) (periplasm), encoded by WP_039606400.1.
- H2O + Phosphatidylethanolamine (dihexadecanoyl, n-C16:0) → 1-Acyl-sn-glycero-3-phosphoethanolamine (n-C16:0) + H+ + Hexadecanoate (n-C16:0) in the periplasm. Phospholipase A2 (phosphatidylethanolamine, n-C16:0) (periplasm), no gene assigned.
- 1-Acyl-sn-glycero-3-phosphoethanolamine (n-C16:0) + H2O → Sn-Glycero-3-phosphoethanolamine + H+ + Hexadecanoate (n-C16:0) in the periplasm. Lysophospholipase L1 (2-acylglycerophosphoethanolamine, n-C16:0) (periplasm), encoded by WP_039606400.1.
- H2O + Phosphatidylethanolamine (dihexadec-9enoyl, n-C16:1) → 1-Acyl-sn-glycero-3-phosphoethanolamine (n-C16:1) + H+ + Hexadecenoate (n-C16:1) in the periplasm. Phospholipase A2 (phosphatidylethanolamine, n-C16:1) (periplasm), no gene assigned.
- 1-Acyl-sn-glycero-3-phosphoethanolamine (n-C16:1) + H2O → Sn-Glycero-3-phosphoethanolamine + H+ + Hexadecenoate (n-C16:1) in the periplasm. Lysophospholipase L1 (2-acylglycerophosphoethanolamine, n-C16:1) (periplasm), encoded by WP_039606400.1.
- H2O + Phosphatidylethanolamine (dioctadecanoyl, n-C18:0) → 1-Acyl-sn-glycero-3-phosphoethanolamine (n-C18:0) + H+ + Octadecanoate (n-C18:0) in the periplasm. Phospholipase A2 (phosphatidylethanolamine, n-C18:0) (periplasm), no gene assigned.
- 1-Acyl-sn-glycero-3-phosphoethanolamine (n-C18:0) + H2O → Sn-Glycero-3-phosphoethanolamine + H+ + Octadecanoate (n-C18:0) in the periplasm. Lysophospholipase L1 (2-acylglycerophosphoethanolamine, n-C18:0) (periplasm), encoded by WP_039606400.1.
- H2O + Phosphatidylethanolamine (dioctadec-11-enoyl, n-C18:1) → 1-Acyl-sn-glycero-3-phosphoethanolamine (n-C18:1) + H+ + Octadecenoate (n-C18:1) in the periplasm. Phospholipase A2 (phosphatidylethanolamine, n-C18:1) (periplasm), no gene assigned.
- 1-Acyl-sn-glycero-3-phosphoethanolamine (n-C18:1) + H2O → Sn-Glycero-3-phosphoethanolamine + H+ + Octadecenoate (n-C18:1) in the periplasm. Lysophospholipase L1 (2-acylglycerophosphoethanolamine, n-C18:1) (periplasm), encoded by WP_039606400.1.

Genes: WP_027591656.1, WP_039607011.1, WP_003283670.1, WP_074467548.1, WP_027589182.1, WP_037009137.1, WP_039607097.1, WP_027590625.1, WP_039606187.1, WP_039605655.1, WP_039605884.1, WP_039606889.1, WP_039606142.1, WP_051587413.1, WP_039560545.1, WP_039606208.1, WP_039605701.1, WP_039605759.1, WP_039606400.1, WP_052237735.1, WP_027591011.1, WP_039606589.1, WP_027588949.1